L-phenylalanine biosynthesis I in Cladosiphon okamuranus
Subsystem of cokagem C.okamuranus carotenoid curated, a genome-scale metabolic model of Cladosiphon okamuranus. It holds 3 reactions and 11 genes.

reaction | equation | compartment | EC | gene rule | PMID
CHORISMATEMUT-RXN: Chorismate pyruvatemutase | chorismate <=> prephenate | cytosol | - | (g6824.t1) or (g9771.t1) | -
PREPHENATEDEHYDRAT-RXN: prephenate dehydratase | H+ + prephenate <=> keto-phenylpyruvate + H2O + CO2 | cytosol | - | g9771.t1 | -
PHEAMINOTRANS-RXN: L-phenylalanine:2-oxoglutarate aminotransferase | keto-phenylpyruvate + L-glutamate <=> L-phenylalanine + 2-oxoglutarate | cytosol | - | (g12409.t1) or (g5970.t1) or (g3747.t1) or (g11537.t1) or (g14629.t1) or (g5380.t1) or (g14115.t1) or (g11407.t2) or (g11407.t1) | -